Cholesterol metabolism in Anopheles melas

Class: Steroid metabolism. Proteins placed by automatic annotation (unreviewed entries).

Member: adrenodoxin-NADP(+) reductase (EC 1.18.1.6). Genes: AMEC010071 (A0A182TXH1)
  2 reduced [adrenodoxin] + NADP(+) + H(+) = 2 oxidized [adrenodoxin] + NADPH [RHEA:42312]
